5-phospho-alpha-D-ribose 1-diphosphate biosynthesis in Psychrobacillus soli

Class: Metabolic intermediate biosynthesis. Proteins placed by automatic annotation (unreviewed entries).

Sub-pathway: 5-phospho-alpha-D-ribose 1-diphosphate from D-ribose 5-phosphate (route I)
Step 1 of 1: ribose-phosphate diphosphokinase (EC 2.7.6.1). Genes: prs (FG383_20375, A0A544SHD1)
  D-ribose 5-phosphate + ATP = 5-phospho-alpha-D-ribose 1-diphosphate + AMP + H(+) [RHEA:15609]

Not placed at a step:
Member: phosphopentomutase (EC 5.4.2.7). Genes: deoB (FG383_14675, A0A544T0I4)
  alpha-D-ribose 1-phosphate = D-ribose 5-phosphate [RHEA:18793]
  2-deoxy-alpha-D-ribose 1-phosphate = 2-deoxy-D-ribose 5-phosphate [RHEA:27658]
